# Drug metabolism - cytochrome P450 - Aedes aegypti (yellow fever mosquito)
KEGG pathway aag00982
Organism: Aedes aegypti (yellow fever mosquito) (Eukaryotes > Animals > Insects > Diptera)
The steps and any description are KEGG's general ones. This genome's genes are matched to them by orthology.
Class: Metabolism > Xenobiotics biodegradation and metabolism

Reactions
- Morphine (BAN) => Morphine-3-glucuronide. Morphine + UDP-glucuronate <=> Morphine-3-glucuronide + UDP (R08262, EC 2.4.1.17). Catalysed by glucuronosyltransferase: 110676362, 110676363, 110676364, 110676920, 5563935, 5563937, 5564273, 5565896, 5566062, 5567152, 5570357, 5570789, 5571019, 5571022, 5571109, 5571298, 5572427, 5572436, 5572439, 5575606, 5575669, 5576969, 5576970, 5576971, 5576972, 5576973.
- Morphine (BAN) => Morphine-6-glucuronide. Morphine + UDP-glucuronate <=> Morphine-6-glucuronide + UDP (R08263, EC 2.4.1.17). Catalysed by glucuronosyltransferase: 110676362, 110676363, 110676364, 110676920, 5563935, 5563937, 5564273, 5565896, 5566062, 5567152, 5570357, 5570789, 5571019, 5571022, 5571109, 5571298, 5572427, 5572436, 5572439, 5575606, 5575669, 5576969, 5576970, 5576971, 5576972, 5576973.
- Codeine (USP) => Codeine-6-glucuronide. UDP-glucuronate + Codeine <=> UDP + Codeine-6-glucuronide (R08261, EC 2.4.1.17). Catalysed by glucuronosyltransferase: 110676362, 110676363, 110676364, 110676920, 5563935, 5563937, 5564273, 5565896, 5566062, 5567152, 5570357, 5570789, 5571019, 5571022, 5571109, 5571298, 5572427, 5572436, 5572439, 5575606, 5575669, 5576969, 5576970, 5576971, 5576972, 5576973.
- Aldophosphamide => 4-Glutathionyl cyclophosphamide. Aldophosphamide + Glutathione <=> 4-Glutathionyl cyclophosphamide + H2O (R08280, EC 2.5.1.18). Catalysed by glutathione S-transferase: 110676851, 110676852, 110676853, 110676854, 110676855, 110676856, 110676857, 110676858, gfzf (110678069), 110681143, 23687505, 5563650, 5564405, 5568346, 5568347, 5568353, 5568354, GstD1 (5568355), GstD11 (5568358), 5568408, 5568410, 5569844, 5569847, 5569853, 5569856, 5569857, 5569858, 5569859, 5571381, 5571385, 5571386, 5572935, 5573455, 5573538, 5573540; prostaglandin-H2 D-isomerase / glutathione transferase: GstS1 (5575278).
- Aldophosphamide => Alcophosphamide. Aldophosphamide + NADH + H+ <=> Alcophosphamide + NAD+ (R08281, EC 1.1.1.1). Catalysed by S-(hydroxymethyl)glutathione dehydrogenase / alcohol dehydrogenase: 5568018, Fdh (5568019), 5568028.
- Aldophosphamide => Carboxyphosphamide. Aldophosphamide + NAD+ + H2O <=> Carboxyphosphamide + NADH + H+ (R08282, EC 1.2.1.5). Catalysed by aldehyde dehydrogenase (NAD(P)+): Aldh-III (5575931).
- Aldophosphamide => Carboxyphosphamide. Aldophosphamide + NADP+ + H2O <=> Carboxyphosphamide + NADPH + H+ (R08283, EC 1.2.1.5). Catalysed by aldehyde dehydrogenase (NAD(P)+): Aldh-III.
- 2-Phenyl-1,3-propanediol monocarbamate => 3-Carbamoyl-2-phenylpropionaldehyde. 2-Phenyl-1,3-propanediol monocarbamate + NAD+ <=> 3-Carbamoyl-2-phenylpropionaldehyde + NADH + H+ (R08306, EC 1.1.1.1). Catalysed by S-(hydroxymethyl)glutathione dehydrogenase / alcohol dehydrogenase: 5568018, Fdh, 5568028.
- 3-Carbamoyl-2-phenylpropionaldehyde => 3-Carbamoyl-2-phenylpropionic acid. 3-Carbamoyl-2-phenylpropionaldehyde + NAD+ + H2O <=> 3-Carbamoyl-2-phenylpropionic acid + NADH + H+ (R08307, EC 1.2.1.5). Catalysed by aldehyde dehydrogenase (NAD(P)+): Aldh-III.
- 4-Hydroxy-5-phenyltetrahydro-1,3-oxazin-2-one => 5-Phenyl-1,3-oxazinane-2,4-dione. 4-Hydroxy-5-phenyltetrahydro-1,3-oxazin-2-one + NAD+ <=> 5-Phenyl-1,3-oxazinane-2,4-dione + NADH + H+ (R08310, EC 1.1.1.1). Catalysed by S-(hydroxymethyl)glutathione dehydrogenase / alcohol dehydrogenase: 5568018, Fdh, 5568028.
- Didemethylcitalopram => Citalopram aldehyde. Didemethylcitalopram + H2O + Oxygen <=> Citalopram aldehyde + Ammonia + Hydrogen peroxide (R08348, EC 1.4.3.4). Catalysed by monoamine oxidase: shps (5563688).
- Demethylcitalopram => Citalopram aldehyde. Demethylcitalopram + Oxygen + H2O <=> Citalopram aldehyde + Methylamine + Hydrogen peroxide (R08347, EC 1.4.3.4). Catalysed by monoamine oxidase: shps.
- Citalopram (USP/INN) => Citalopram aldehyde. Citalopram + Oxygen + H2O <=> Citalopram aldehyde + Dimethylamine + Hydrogen peroxide (R08346, EC 1.4.3.4). Catalysed by monoamine oxidase: shps.
